One subsystem of AGORA2 Bacillus paralicheniformis ATCC 9945a, a genome-scale metabolic model of Bacillus paralicheniformis ATCC 9945a, version 2.01: 63 reactions and 32 genes.

- 2,3-cyclic UMP(1-) + Water => 3-UMP(2-) + proton in the cytosol. 2,3-Cyclic UMP 3-nucleotidohydrolase (EC 3.1.4.16), encoded by BALI_RS04520.
- 2,3-Cyclic CMP + Water => 3-cmp + proton in the cytosol. 2,3-Cyclic CMP 3-nucleotidohydrolase (EC 3.1.4.16), encoded by BALI_RS04520.
- 2,3-Cyclic AMP + Water => 3-AMP(2-) + proton in the cytosol. 2,3-Cyclic AMP 3-nucleotidohydrolase (EC 3.1.4.16), encoded by BALI_RS04520.
- 2,3-Cyclic GMP + Water => 3-GMP + proton in the cytosol. 2,3-Cyclic GMP 3-nucleotidohydrolase (EC 3.1.4.16), encoded by BALI_RS04520.
- AMP + ATP <=> 2 ADP in the cytosol. Adenylate Kinase (EC 2.7.4.3), encoded by BALI_RS00765.
- AMP + triphosphate(5-) <=> ADP + Diphosphate in the cytosol. adenylate kinase (Inorganic triphosphate) (EC 2.7.4.3), encoded by BALI_RS00765.
- ATP => 3,5-cyclic AMP(1-) + Diphosphate in the cytosol. Adenylate Cyclase (EC 4.6.1.1), encoded by BALI_RS06780 or BALI_RS06780.
- ADPribose + Water => AMP + 2 proton + alpha-D-Ribose 5-phosphate in the cytosol. ADPribose Diphosphatase (EC 3.6.1.13), encoded by BALI_RS12605.
- Water + adenosine 3,5-bismonophosphate(4-) => AMP + hydrogenphosphate in the cytosol. 3, 5-Bisphosphate Nucleotidase (EC 3.1.3.7, 3.1.3.97), no gene assigned.
- ATP + Cytidine => ADP + CMP + proton in the cytosol. ATPcytidine 5-Phosphotransferase (EC 2.7.1.213, 2.7.1.48), encoded by BALI_RS14485.
- Cytidine + GTP => CMP + GDP + proton in the cytosol. cytidine kinase (GTP) (EC 2.7.1.213, 2.7.1.48), encoded by BALI_RS14485.
- ATP + CMP <=> ADP + CDP in the cytosol. Cytidylate Kinase (CMP) (EC 2.7.4.14, 2.7.4.25), encoded by BALI_RS12220.
- ATP + CDP <=> ADP + CTP in the cytosol. Nucleoside-Diphosphate Kinase (ATP:CDP) (EC 2.7.4.6), encoded by BALI_RS12135.
- CTP + Reduced thioredoxin => dCTP + Water + Oxidized thioredoxin in the cytosol. ribonucleoside-triphosphate reductase (CTP) (EC 1.17.4.2), encoded by BALI_RS18880.
- ATP + dCDP <=> ADP + dCTP in the cytosol. Nucleoside-Diphosphate Kinase (ATP:dCDP) (EC 2.7.4.6), encoded by BALI_RS12135.
- CDP + Reduced thioredoxin => dCDP + Water + Oxidized thioredoxin in the cytosol. Ribonucleoside-Diphosphate Reductase (CDP) (EC 1.17.4.1), encoded by BALI_RS09770 and BALI_RS09780 and BALI_RS09775.
- ATP + dCMP <=> ADP + dCDP in the cytosol. Cytidylate Kinase (dCMP) (EC 2.7.4.13, 2.7.4.14, 2.7.4.25), encoded by BALI_RS12220.
- ATP + Deoxyuridine => ADP + dUMP + proton in the cytosol. Deoxyuridine Kinase (ATP:Deoxyuridine) (EC 2.7.1.145, 2.7.1.21), encoded by BALI_RS19550.
- dUMP + 5,10-Methylenetetrahydrofolate => 7,8-Dihydrofolate + dTMP in the cytosol. Thymidylate Synthase (EC 2.1.1.45), encoded by BALI_RS10175.
- ATP + dTMP => ADP + dTDP in the cytosol. DTMP Kinase (EC 2.7.4.12, 2.7.4.13, 2.7.4.9), encoded by BALI_RS00210.
- ATP + dTDP <=> ADP + dTTP in the cytosol. Nucleoside-Diphosphate Kinase (ATP:dTDP) (EC 2.7.4.6), encoded by BALI_RS12135.
- Deoxyuridine + hydrogenphosphate <=> 2-Deoxy-D-ribose 1-phosphate + uracil in the cytosol. Deoxyuridine Phosphorylase (EC 2.4.2.1, 2.4.2.2, 2.4.2.3, 2.4.2.4), encoded by (BALI_RS11495 or BALI_RS12545 or BALI_RS01055) or BALI_RS20805.
- Water + Inosine => Hypoxanthine + D-ribose in the cytosol. Inosine hydrolase (EC 3.2.2.8), encoded by BALI_RS04070.
- Water + Hypoxanthine + Nicotinamide adenine dinucleotide => proton + Nicotinamide adenine dinucleotide - reduced + Xanthine in the cytosol. hypoxanthine dehydrogenase (EC 1.17.1.4), encoded by BALI_RS17240.
- hydrogenphosphate + xanthosine <=> alpha-D-Ribose 1-phosphate + Xanthine in the cytosol. Purine-Nucleoside Phosphorylase (Xanthosine) (EC 2.4.2.-, 2.4.2.1), encoded by BALI_RS12545 or BALI_RS01055 or BALI_RS11495.
- Adenosine + hydrogenphosphate <=> Adenine + alpha-D-Ribose 1-phosphate in the cytosol. Purine-Nucleoside Phosphorylase (Adenosine) (EC 2.4.2.1), encoded by BALI_RS11495 or BALI_RS12545 or BALI_RS01055.
- Adenine + Water + proton => Hypoxanthine + Ammonium in the cytosol. adenine deaminase (EC 3.5.4.2), encoded by BALI_RS08315 or BALI_RS03930.
- ATP + GDP <=> ADP + GTP in the cytosol. Nucleoside-Diphosphate Kinase (ATP:GDP) (EC 2.7.4.6), encoded by BALI_RS12135.
- ATP + UDP <=> ADP + UTP in the cytosol. Nucleoside-Diphosphate Kinase (ATP:UDP) (EC 2.7.4.6), encoded by BALI_RS12135.
- ATP + Ammonium + UTP => ADP + CTP + 2 proton + hydrogenphosphate in the cytosol. CTP Synthase (NH3) (EC 6.3.4.2), encoded by BALI_RS19595.
- Cytidine + UTP => CMP + proton + UDP in the cytosol. UTPcytidine 5-phosphotransferase (EC 2.7.1.48), encoded by BALI_RS14485.
- Reduced thioredoxin + UTP => dUTP + Water + Oxidized thioredoxin in the cytosol. ribonucleoside-triphosphate reductase (UTP) (EC 1.17.4.2), encoded by BALI_RS18880.
- ATP + dUDP <=> ADP + dUTP in the cytosol. Nucleoside-Diphosphate Kinase (ATP:dUDP) (EC 2.7.4.6), encoded by BALI_RS12135.
- AMP + Water => Adenosine + hydrogenphosphate in the cytosol. 5-Nucleotidase (AMP) (EC 3.1.3.5), encoded by BALI_RS04520 or BALI_RS05350.
- ADP + Reduced thioredoxin => dADP + Water + Oxidized thioredoxin in the cytosol. Ribonucleoside-Diphosphate Reductase (ADP) (EC 1.17.4.1), encoded by BALI_RS09775 and BALI_RS09780 and BALI_RS09770.
- dATP + GMP <=> dADP + GDP in the cytosol. guanylate kinase (GMPdATP) (EC 2.7.4.8), encoded by BALI_RS08900.
- ATP + dADP <=> ADP + dATP in the cytosol. Nucleoside-Diphosphate Kinase (ATP:dADP) (EC 2.7.4.6), encoded by BALI_RS12135.
- ATP + dAMP(2-) <=> ADP + dADP in the cytosol. ATP:AMP Phosphotransferase Ec:2.7.4.11, encoded by BALI_RS00765.
- GDP + Reduced thioredoxin => dGDP + Water + Oxidized thioredoxin in the cytosol. Ribonucleoside-Diphosphate Reductase (GDP) (EC 1.17.4.1), encoded by BALI_RS09770 and BALI_RS09780 and BALI_RS09775.
- ATP + dGMP <=> ADP + dGDP in the cytosol. Deoxyguanylate Kinase (dGMP:ATP) (EC 2.7.4.12, 2.7.4.13, 2.7.4.8), encoded by BALI_RS08900.
- ATP + dGDP <=> ADP + dGTP in the cytosol. Nucleoside-Diphosphate Kinase (ATP:dGDP) (EC 2.7.4.6), encoded by BALI_RS12135.
- Reduced thioredoxin + UDP => dUDP + Water + Oxidized thioredoxin in the cytosol. Ribonucleoside-Diphosphate Reductase (UDP) (EC 1.17.4.1), encoded by BALI_RS09775 and BALI_RS09780 and BALI_RS09770.
- ATP + Reduced thioredoxin => dATP + Water + Oxidized thioredoxin in the cytosol. ribonucleoside-triphosphate reductase (ATP) (EC 1.17.4.2), encoded by BALI_RS18880.
- GTP + Reduced thioredoxin => dGTP + Water + Oxidized thioredoxin in the cytosol. ribonucleoside-triphosphate reductase (GTP) (EC 1.17.4.2), encoded by BALI_RS18880.
- ATP + proton + sulfate => 5-adenylyl sulfate(2-) + Diphosphate in the cytosol. Sulfate Adenylyltransferase (EC 2.7.7.4), encoded by BALI_RS08855.
- 5-adenylyl sulfate(2-) + ATP => ADP + proton + Phosphoadenosine phosphosulfate in the cytosol. Adenylyl-Sulfate Kinase (EC 2.7.1.25), encoded by BALI_RS08860.
- ATP + Thymidine => ADP + dTMP + proton in the cytosol. Thymidine Kinase (ATP:Thymidine) (EC 2.7.1.145, 2.7.1.21), encoded by BALI_RS19550.
- ATP + UMP => ADP + UDP in the cytosol. uridylate kinase (UMP) (EC 2.7.4.22), no gene assigned.
- L-aspartate + GTP + IMP => N6-(1,2-Dicarboxyethyl)-AMP + GDP + 2 proton + hydrogenphosphate in the cytosol. Adenylosuccinate Synthase (EC 6.3.4.4), encoded by BALI_RS21320.
- Cytidine + ITP(3-) => CMP + proton + IDP(3-) in the cytosol. ITPcytidine 5-phosphotransferase (EC 2.7.4.14), encoded by BALI_RS12220.
- ATP + IDP(3-) <=> ADP + ITP(3-) in the cytosol. Nucleoside-Diphosphate Kinase (ATP:IDP) (EC 2.7.4.6), encoded by BALI_RS12135.
- ATP + 2-deoxyadenosine => ADP + dAMP(2-) + proton in the cytosol. Deoxyadenosine Kinase (EC 2.7.1.145, 2.7.1.74, 2.7.1.76), encoded by (BALI_RS00120 or BALI_RS00125) and (BALI_RS00120 or BALI_RS00125).
- dAMP(2-) + Water => 2-deoxyadenosine + hydrogenphosphate in the cytosol. 5-Nucleotidase (dAMP) (EC 3.1.3.5, 3.1.3.89), encoded by BALI_RS04520 or BALI_RS05350.
- ATP + GMP <=> ADP + GDP in the cytosol. Guanylate Kinase (GMP:ATP) (EC 2.7.4.8), encoded by BALI_RS08900.
- GMP + 2 proton + Nicotinamide adenine dinucleotide phosphate - reduced => IMP + Nicotinamide adenine dinucleotide phosphate + Ammonium in the cytosol. GMP Reductase (EC 1.7.1.7), encoded by BALI_RS06510.
- Water + IMP + Nicotinamide adenine dinucleotide => proton + Nicotinamide adenine dinucleotide - reduced + Xanthosine 5-phosphate in the cytosol. IMP Dehydrogenase (EC 1.1.1.205), encoded by BALI_RS00070.
- ATP + L-glutamine + Water + Xanthosine 5-phosphate => AMP + L-glutamate + GMP + 2 proton + Diphosphate in the cytosol. GMP Synthase (EC 6.3.5.2), no gene assigned.
- GMP + Water => Guanosine + hydrogenphosphate in the cytosol. 5-Nucleotidase (GMP) (EC 3.1.3.5), encoded by BALI_RS04520 or BALI_RS05350.
- Guanosine + Water => Guanine + D-ribose in the cytosol. Guanosine ribohydrolase (EC 3.2.2.1), encoded by BALI_RS04070.
- Water + Xanthosine 5-phosphate => hydrogenphosphate + xanthosine in the cytosol. 5-Nucleotidase (XMP) (EC 3.1.3.5), encoded by BALI_RS05350 or BALI_RS04520.
- Water + xanthosine => D-ribose + Xanthine in the cytosol. Xanthosine hydrolase (EC 3.2.2.8), encoded by BALI_RS04070.
- dGMP + Water => Deoxyguanosine + hydrogenphosphate in the cytosol. 5-Nucleotidase (dGMP) (EC 3.1.3.5, 3.1.3.89), encoded by BALI_RS05350 or BALI_RS04520.
- ATP + Deoxyguanosine => ADP + dGMP + proton in the cytosol. ATP:Deoxyguanosine 5-Phosphotransferase (EC 2.7.1.113), encoded by (BALI_RS00120 or BALI_RS00125) and (BALI_RS00120 or BALI_RS00125).

Subsystem: Nucleotide interconversion